Protein biosynthesis > cytosolic ribosome > large subunit (LSU) > LSU processome component > REIL maturation factor
Galdieria sulphuraria, MapMan bin assignment (Mercator4 X4, Ensembl Plants 39)

Identifier: 17.1.1.2.6
Parent bin: Protein biosynthesis > cytosolic ribosome > large subunit (LSU) > LSU processome component

Genes assigned to this bin (1):
- Gasu_00850 (zinc finger (C2H2 type) family protein)
